# RNA processing > pre-mRNA splicing > U12-type-intron-specific minor spliceosome > U11 small nuclear ribonucleoprotein particle (snRNP) > protein factor (U11-59K)

Organism: Vanilla planifolia
Source: MapMan bin assignment (PLAZA 5.0)

Genes assigned to this bin (1):
- HPP92_023966

Identifier: 16.2.4.1.3
Parent bin: RNA processing > pre-mRNA splicing > U12-type-intron-specific minor spliceosome > U11 small nuclear ribonucleoprotein particle (snRNP)
